Pathway: Aminobenzoate degradation - Sinorhizobium medicae
KEGG pathway smd00627
Organism: Sinorhizobium medicae (Prokaryotes > Bacteria > Alphaproteobacteria > Sinorhizobium)
The steps and any description are KEGG's general ones. This genome's genes are matched to them by orthology.
Class: Metabolism > Xenobiotics biodegradation and metabolism

[Reactions]
- Benzoyl phosphate => Benzoate. Benzoyl phosphate + H2O <=> Benzoate + Orthophosphate (R01421, EC 3.6.1.7). Catalysed by acylphosphatase: Smed_4198.
- Phenol => 4-Hydroxybenzoate. 4-Hydroxybenzoate <=> Phenol + CO2 (R01238, EC 4.1.1.61). Catalysed by flavin prenyltransferase: Smed_4000, Smed_6295.
- Crotonoyl-CoA => (S)-3-Hydroxybutanoyl-CoA. (S)-3-Hydroxybutanoyl-CoA <=> Crotonoyl-CoA + H2O (R03026, EC 4.2.1.17). Catalysed by enoyl-CoA hydratase: Smed_3574.
- Benzonitrile => Benzamide. Benzonitrile + H2O <=> Benzamide (R05596, EC 4.2.1.84). Catalysed by nitrile hydratase subunit alpha: Smed_2001; nitrile hydratase subunit beta: Smed_2000.
- Benzamide => Benzoate. Benzamide + H2O <=> Benzoate + Ammonia (R05590, EC 3.5.1.4). Catalysed by amidase: Smed_5337, Smed_5068.
